Pathway: Glyoxylate and dicarboxylate metabolism - Cynara cardunculus var. scolymus (artichoke)
KEGG pathway ccav00630
Organism: Cynara cardunculus var. scolymus (artichoke) (Eukaryotes > Plants > Eudicots > Daisy family)
The steps and any description are KEGG's general ones. This genome's genes are matched to them by orthology.
Class: Metabolism > Carbohydrate metabolism

Glyoxylate cycle (module M00012, complete in this genome):
Step 1: Acetyl-CoA + Oxaloacetate <=> Citrate. Citrate + CoA <=> Acetyl-CoA + H2O + Oxaloacetate (R00351, EC 2.3.3.1). Catalysed by citrate synthase: 112524219, 112518954.
Step 2: Citrate <=> cis-Aconitate. Citrate <=> cis-Aconitate + H2O (R01325, EC 4.2.1.3). Catalysed by aconitate hydratase: LOC112501422 (112501422), LOC112500995 (112500995), LOC112500894 (112500894), LOC112510616 (112510616).
Step 3: cis-Aconitate <=> Isocitrate. Isocitrate <=> cis-Aconitate + H2O (R01900, EC 4.2.1.3). Catalysed by aconitate hydratase: LOC112501422, LOC112500995, LOC112500894, LOC112510616.
Step 4: Isocitrate => Glyoxylate. Isocitrate <=> Succinate + Glyoxylate (R00479, EC 4.1.3.1). Catalysed by isocitrate/methylisocitrate lyase: 112525520.
Step 5: Acetyl-CoA + Glyoxylate <=> (S)-Malate. (S)-Malate + CoA <=> Acetyl-CoA + H2O + Glyoxylate (R00472, EC 2.3.3.9). Catalysed by malate synthase: 112514021.
Step 6: (S)-Malate <=> Oxaloacetate. (S)-Malate + NAD+ <=> Oxaloacetate + NADH + H+ (R00342, EC 1.1.1.37). Catalysed by malate dehydrogenase: 112504187, 112522646, 112529199; malate dehydrogenase: 112500275, 112500161, 112512106, 112511289, 112516541.

Photorespiration (module M00532, partly present):
Step 1: D-Ribulose 1,5-bisphosphate => 2-Phosphoglycolate + 3-Phospho-D-glycerate. D-Ribulose 1,5-bisphosphate + Oxygen <=> 3-Phospho-D-glycerate + 2-Phosphoglycolate (R03140, EC 4.1.1.39). Catalysed by ribulose-bisphosphate carboxylase small chain: 112519030, 112512064, 112522647.
Step 2: 2-Phosphoglycolate => Glycolate. 2-Phosphoglycolate + H2O <=> Glycolate + Orthophosphate (R01334, EC 3.1.3.18). Catalysed by phosphoglycolate phosphatase: 112509347, 112519239.
Step 3: Glycolate + Oxygen <=> Glyoxylate + Hydrogen peroxide (R00475, EC 1.1.3.15). Catalysed by (S)-2-hydroxy-acid oxidase: 112507770, 112502096, 112500362, 112517478, 112522778.
Step 4: Hydrogen peroxide => Oxygen. 2 Hydrogen peroxide <=> Oxygen + 2 H2O (R00009, EC 1.11.1.6). Catalysed by catalase: 112508642, 112502747, 112524059, 112525145.
Step 5: From the product of step 3: Glyoxylate + L-Glutamate => 2-Oxoglutarate + Glycine. Glycine + 2-Oxoglutarate <=> Glyoxylate + L-Glutamate (R00372, EC 2.6.1.4, 2.6.1.44). Catalysed by alanine-glyoxylate transaminase / serine-glyoxylate transaminase / serine-pyruvate transaminase: 112521145; glutamate--glyoxylate aminotransferase: 112524428.
- Alternative to step 5: Glyoxylate => Glycine. L-Alanine + Glyoxylate <=> Pyruvate + Glycine (R00369, EC 2.6.1.44). Catalysed by alanine-glyoxylate transaminase / serine-glyoxylate transaminase / serine-pyruvate transaminase: 112521145; glutamate--glyoxylate aminotransferase: 112524428.
Step 6: Glycine => L-Serine. 5,10-Methylenetetrahydrofolate + Glycine + H2O <=> Tetrahydrofolate + L-Serine (R00945, EC 2.1.2.1). Catalysed by glycine hydroxymethyltransferase: 112506725, 112511686, 112515241, 112514384, 112512414.
Step 7: L-Serine + Glyoxylate <=> Hydroxypyruvate + Glycine (R00588, EC 2.6.1.45). Catalysed by alanine-glyoxylate transaminase / serine-glyoxylate transaminase / serine-pyruvate transaminase: 112521145.
Step 8: Hydroxypyruvate => D-Glycerate. D-Glycerate + NAD+ <=> Hydroxypyruvate + NADH + H+ (R01388, EC 1.1.1.29, 1.1.1.81). Catalysed by glycerate dehydrogenase: 112527881; glyoxylate/hydroxypyruvate reductase: 112527839, 112526761, 112526429. Alternatively: D-Glycerate + NADP+ <=> Hydroxypyruvate + NADPH + H+ (R01392, EC 1.1.1.79, 1.1.1.81). Catalysed by glyoxylate/hydroxypyruvate reductase: 112527839, 112526761, 112526429; glyoxylate/succinic semialdehyde reductase: 112512392, 112516663.
Step 9: D-Glycerate => 3-Phospho-D-glycerate. ATP + D-Glycerate <=> ADP + 3-Phospho-D-glycerate (R01514, EC 2.7.1.31). Catalysed by D-glycerate 3-kinase: LOC112511084 (112511084).
Step 10: From the product of step 7: Glycine => Ammonia. Glycine + Tetrahydrofolate + NAD+ <=> 5,10-Methylenetetrahydrofolate + Ammonia + CO2 + NADH + H+ (R01221, EC 1.4.1.27). Catalysed by glycine cleavage system P protein (glycine dehydrogenase): 112529159; dihydrolipoyl dehydrogenase: LOC112503495 (112503495), LOC112507058 (112507058), LOC112520783 (112520783); glycine cleavage system T protein (aminomethyltransferase): LOC112527630 (112527630); glycine cleavage system H protein: 112512561, 112528227, 112527652, 112526826.

Further reactions:
- Acetyl-CoA => Acetoacetyl-CoA. 2 Acetyl-CoA <=> CoA + Acetoacetyl-CoA (R00238, EC 2.3.1.9). Catalysed by acetyl-CoA C-acetyltransferase: 112502041, 112506488, 112516590.
- Formate <=> CO2. Formate + NAD+ <=> H+ + CO2 + NADH (R00519, EC 1.17.1.9). Catalysed by formate dehydrogenase: 112514168.
- Oxalate => Oxalyl-CoA. ATP + Oxalate + CoA <=> AMP + Diphosphate + Oxalyl-CoA (R01558, EC 6.2.1.8). Catalysed by oxalate---CoA ligase: 112508775.
- Glycolate <=> Glyoxylate. Glycolate + NADP+ <=> Glyoxylate + NADPH + H+ (R00465, EC 1.1.1.79). Catalysed by glyoxylate/hydroxypyruvate reductase: 112527839, 112526761, 112526429; glyoxylate/succinic semialdehyde reductase: 112512392, 112516663.
- Glycolate <=> Glyoxylate. Glycolate + NAD+ <=> Glyoxylate + NADH + H+ (R00717, EC 1.1.1.29). Catalysed by glycerate dehydrogenase: 112527881.
- L-Glutamate => L-Glutamine. ATP + L-Glutamate + Ammonia <=> ADP + Orthophosphate + L-Glutamine (R00253, EC 6.3.1.2). Catalysed by glutamine synthetase: 112502107, 112508570, 112512089, 112516424.
- L-Glutamine + 2-Oxoglutarate => L-Glutamate. 2 L-Glutamate + 2 Oxidized ferredoxin <=> L-Glutamine + 2-Oxoglutarate + 2 Reduced ferredoxin + 2 H+ (R00021, EC 1.4.7.1). Catalysed by glutamate synthase (ferredoxin): 112512315.
- Acetate => Acetyl-CoA. ATP + Acetate + CoA <=> AMP + Diphosphate + Acetyl-CoA (R00235, EC 6.2.1.1). Catalysed by acetyl-CoA synthetase: LOC112502935 (112502935), LOC112525763 (112525763); acetate/butyrate---CoA ligase: LOC112519787 (112519787).
- N-Formylderivatives => Formate. Formamide + H2O <=> Formate + Ammonia (R00524, EC 3.5.1.49). Catalysed by formamidase: 112515008, 112514013.
- N-Formylderivatives => Formate. 10-Formyltetrahydrofolate + H2O <=> Formate + Tetrahydrofolate (R00944, EC 3.5.1.10). Catalysed by formyltetrahydrofolate deformylase: LOC112527331 (112527331), LOC112522192 (112522192).

Modules complete in this genome:
- Glyoxylate cycle (M00012)
- Glycine cleavage system (M00621)
